A KEGG organism pathway
Organism: Frigoriglobus tundricola (Prokaryotes > Bacteria > Planctomycetota > Frigoriglobus)
Projected from a reference pathway through KEGG orthologs, so not all of it need apply to this organism.

[Reactions]
  alpha-Aminopropiononitrile => Alanine. alpha-Aminopropiononitrile + 2 H2O <=> Alanine + Ammonia (R03542, EC 3.5.5.1). Catalysed by nitrilase: FTUN_1659.
  gamma-Amino-gamma-cyanobutanoate => Glutamate. gamma-Amino-gamma-cyanobutanoate + 2 H2O <=> Glutamate + Ammonia (R01887, EC 3.5.5.1). Catalysed by nitrilase: FTUN_1659.
  3-Cyano-L-alanine => gamma-Glutamyl-beta-cyanoalanine. 3-Cyano-L-alanine + L-Glutamate <=> gamma-Glutamyl-beta-cyanoalanine + H2O (R03970, EC 2.3.2.2). Catalysed by gamma-glutamyltranspeptidase / glutathione hydrolase: FTUN_6997, FTUN_7530, FTUN_8768.
  3-Aminopropiononitrile => gamma-Glutamyl-beta-aminopropiononitrile. 3-Aminopropiononitrile + L-Glutamate <=> gamma-Glutamyl-beta-aminopropiononitrile + H2O (R03971, EC 2.3.2.2). Catalysed by gamma-glutamyltranspeptidase / glutathione hydrolase: FTUN_6997, FTUN_7530, FTUN_8768.
  Glycine <=> L-Serine. 5,10-Methylenetetrahydrofolate + Glycine + H2O <=> Tetrahydrofolate + L-Serine (R00945, EC 2.1.2.1). Catalysed by glycine hydroxymethyltransferase: FTUN_7420.

[Compounds on the reference map, across all species]
Ammonia; Glycine; L-Aspartate; L-Serine; L-Phenylalanine; L-Tyrosine; L-Cysteine; L-Asparagine; L-Valine; Glutamate; L-Isoleucine; Formamide; Mandelonitrile; Prunasin; Hydrogen cyanide; Alanine; Linamarin; 3-Cyano-L-alanine; Acetone cyanohydrin; N-Hydroxy-L-tyrosine; (E)-2-Methylpropanal oxime; (S)-4-Hydroxymandelonitrile; (E)-4-Hydroxyphenylacetaldoxime; Dhurrin; 3-Aminopropiononitrile; gamma-Glutamyl-beta-cyanoalanine; alpha-Aminopropiononitrile; gamma-Amino-gamma-cyanobutanoate; gamma-Glutamyl-beta-aminopropiononitrile; Amygdalin; Lotaustralin; N,N-Dihydroxy-L-tyrosine; Phenylacetonitrile; (Z)-Phenylacetaldehyde oxime; (2R)-2-Hydroxy-2-methylbutanenitrile; (E)-2-Methylbutanal oxime; N-Hydroxy-L-phenylalanine; (E)-Phenylacetaldoxime; N,N-Dihydroxy-L-phenylalanine; N-Hydroxy-L-isoleucine; N,N-Dihydroxy-L-isoleucine; (Z)-2-Methylbutanal oxime; N-Hydroxy-L-valine; N,N-Dihydroxy-L-valine; (Z)-2-Methylpropanal oxime

The pathway described above: Cyanoamino acid metabolism - Frigoriglobus tundricola
KEGG pathway ftj00460
Class: Metabolism > Metabolism of other amino acids

[Related pathways]
  Alanine, aspartate and glutamate metabolism; Glycine, serine and threonine metabolism; Cysteine and methionine metabolism; Valine, leucine and isoleucine biosynthesis; Tyrosine metabolism; Phenylalanine metabolism; beta-Alanine metabolism; Selenocompound metabolism; D-Amino acid metabolism; Glutathione metabolism; Nitrogen metabolism
